Phytohormone action > salicylic acid > transport > salicylic acid transporter (EDS5)
Brassica napus, MapMan bin assignment (PLAZA 5.0)

Identifier: 11.8.4.1
Parent bin: Phytohormone action > salicylic acid > transport

Genes assigned to this bin (5):
- A03p27390
- C08p41610
- C01p00260
- C03p33000
- A01p00180
